Phytohormone action > salicylic acid > biosynthesis > isochorismate synthase
Avicennia marina, MapMan bin assignment (PLAZA 5.0)

Identifier: 11.8.1.1
Parent bin: Phytohormone action > salicylic acid > biosynthesis

Genes assigned to this bin (2):
- MSTRG.11397
- MSTRG.23042
